Pathway: Oxidative phosphorylation - Lactobacillus acetotolerans
KEGG pathway lae00190
Organism: Lactobacillus acetotolerans (Prokaryotes > Bacteria > Bacilli > Lactobacillus)
Projected from a reference pathway through KEGG orthologs, so not all of it need apply to this organism.
Class: Metabolism > Energy metabolism

## Genes
* LBAT_1057: F0F1 ATP synthase subunit alpha [K02111; EC 7.1.2.2, 7.2.2.1]
* LBAT_1055: F0F1 ATP synthase subunit beta [K02112; EC 7.1.2.2, 7.2.2.1]
* LBAT_1056: F0F1 ATP synthase subunit gamma [K02115]
* LBAT_1058: F0F1 ATP synthase subunit delta [K02113]
* LBAT_1054: F0F1 ATP synthase subunit epsilon [K02114]
* LBAT_1061: F0F1 ATP synthase subunit A [K02108]
* LBAT_1059: F0F1 ATP synthase subunit B [K02109]
* LBAT_1060: F0F1 ATP synthase subunit C [K02110]
* LBAT_0720: cation-transporting ATPase [K01535; EC 7.1.2.1]
* LBAT_0763: truncated cadmium-/manganese-transporting P-type ATPase [K01535; EC 7.1.2.1]
* LBAT_0907: inorganic pyrophosphatase [K15986; EC 3.6.1.1]
* LBAT_1262: polyphosphate kinase [K00937; EC 2.7.4.1]

## Modules complete in this genome
* F-type ATPase, prokaryotes and chloroplasts (M00157)
